Pathway: D-Amino acid metabolism - Borreliella afzelii Tom3107
KEGG pathway baft00470
Organism: Borreliella afzelii Tom3107 (Prokaryotes > Bacteria > Spirochaetota > Borreliella)
Derived from the reference map by orthology, which does not show that the pathway is active here.
Class: Metabolism > Metabolism of other amino acids

[Reactions]
  L-Alanine <=> D-Alanine (R00401, EC 5.1.1.1). Catalysed by alanine racemase: P612_00785.
  D-Alanine => D-Alanyl-D-alanine. ATP + 2 D-Alanine <=> ADP + Orthophosphate + D-Alanyl-D-alanine (R01150, EC 6.3.2.4). Catalysed by D-alanine-D-alanine ligase: P612_00980.
  D-Glutamate => UDP-N-acetylmuramoyl-L-alanyl-D-glutamate. ATP + UDP-N-acetylmuramoyl-L-alanine + D-Glutamate <=> ADP + Orthophosphate + UDP-N-acetylmuramoyl-L-alanyl-D-glutamate (R02783, EC 6.3.2.9). Catalysed by UDP-N-acetylmuramoylalanine--D-glutamate ligase: P612_02995.
  L-Glutamate <=> D-Glutamate (R00260, EC 5.1.1.3). Catalysed by glutamate racemase: P612_00490.
